Protein modification > lipidation > glycophosphatidylinositol (GPI) anchor addition > GPI pre-assembly > phosphoethanolamine transferase-II (PIG-F)
Cucumis sativus L., MapMan bin assignment (PLAZA 5.0)

Identifier: 18.3.4.1.7
Parent bin: Protein modification > lipidation > glycophosphatidylinositol (GPI) anchor addition > GPI pre-assembly

Genes assigned to this bin (1):
- CsaV3_3G032650
